Heme O biosynthesis in Caulobacter vibrioides OR37

Class: Porphyrin-containing compound metabolism. Proteins placed by automatic annotation (unreviewed entries).

Sub-pathway: heme O from protoheme
Step 1 of 1: heme o synthase (EC 2.5.1.141). Genes: ctaB (OR37_03720, R0CVL8)
  heme b + (2E,6E)-farnesyl diphosphate + H2O = Fe(II)-heme o + diphosphate [RHEA:28070]
